Organism: Nitrosospira briensis. Proteins placed by automatic annotation (unreviewed entries).

Sub-pathway: L-histidine from 5-phospho-alpha-D-ribose 1-diphosphate
Step 1 of 9: ATP phosphoribosyltransferase (EC 2.4.2.17). Genes: hisG (SAMN05216386_0017, A0A1I4XCM0)
  1-(5-phospho-beta-D-ribosyl)-ATP + diphosphate = 5-phospho-alpha-D-ribose 1-diphosphate + ATP [RHEA:18473]
Step 2 of 9: phosphoribosyl-ATP diphosphatase (EC 3.6.1.31). Genes: hisE (SAMN05216386_0009, A0A1I4XCD5)
  1-(5-phospho-beta-D-ribosyl)-ATP + H2O = 1-(5-phospho-beta-D-ribosyl)-5'-AMP + diphosphate + H(+) [RHEA:22828]
Step 3 of 9: phosphoribosyl-AMP cyclohydrolase (EC 3.5.4.19); phosphoribosyl-ATP diphosphatase (EC 3.6.1.31). Genes: hisI (SAMN05216386_0010, A0A1I4XBQ7)
  1-(5-phospho-beta-D-ribosyl)-5'-AMP + H2O = 1-(5-phospho-beta-D-ribosyl)-5-[(5-phospho-beta-D-ribosylamino)methylideneamino]imidazole-4-carboxamide [RHEA:20049]
  1-(5-phospho-beta-D-ribosyl)-ATP + H2O = 1-(5-phospho-beta-D-ribosyl)-5'-AMP + diphosphate + H(+) [RHEA:22828]
Step 4 of 9: 1-(5-phosphoribosyl)-5-[(5-phosphoribosylamino)methylideneamino]imidazole-4-carboxamide isomerase (EC 5.3.1.16). Genes: hisA (SAMN05216386_0012, A0A1I4XB02)
  1-(5-phospho-beta-D-ribosyl)-5-[(5-phospho-beta-D-ribosylamino)methylideneamino]imidazole-4-carboxamide = 5-[(5-phospho-1-deoxy-D-ribulos-1-ylimino)methylamino]-1-(5-phospho-beta-D-ribosyl)imidazole-4-carboxamide [RHEA:15469]
Step 5 of 9: imidazole glycerol-phosphate synthase (EC 4.3.2.10). Genes: hisF (SAMN05216386_0011, A0A1I4XBR9)
  5-[(5-phospho-1-deoxy-D-ribulos-1-ylimino)methylamino]-1-(5-phospho-beta-D-ribosyl)imidazole-4-carboxamide + L-glutamine = D-erythro-1-(imidazol-4-yl)glycerol 3-phosphate + 5-amino-1-(5-phospho-beta-D-ribosyl)imidazole-4-carboxamide + L-glutamate + H(+) [RHEA:24793]
Step 5 of 9: imidazole glycerol-phosphate synthase (EC 4.3.2.10); glutaminase (EC 3.5.1.2). Genes: hisH (SAMN05216386_0013, A0A1I4XB20)
  5-[(5-phospho-1-deoxy-D-ribulos-1-ylimino)methylamino]-1-(5-phospho-beta-D-ribosyl)imidazole-4-carboxamide + L-glutamine = D-erythro-1-(imidazol-4-yl)glycerol 3-phosphate + 5-amino-1-(5-phospho-beta-D-ribosyl)imidazole-4-carboxamide + L-glutamate + H(+) [RHEA:24793]
  L-glutamine + H2O = L-glutamate + NH4(+) [RHEA:15889]
Step 6 of 9: imidazoleglycerol-phosphate dehydratase (EC 4.2.1.19). Genes: hisB (SAMN05216386_0014, A0A1I4XCL0)
  D-erythro-1-(imidazol-4-yl)glycerol 3-phosphate = 3-(imidazol-4-yl)-2-oxopropyl phosphate + H2O [RHEA:11040]
Step 7 of 9: histidinol-phosphate transaminase (EC 2.6.1.9). Genes: hisC (SAMN05216386_0015, A0A1I4XAQ9), hisC (SAMN05216386_2476, A0A1I5DZC8)
  L-histidinol phosphate + 2-oxoglutarate = 3-(imidazol-4-yl)-2-oxopropyl phosphate + L-glutamate [RHEA:23744]
Step 9 of 9: histidinol dehydrogenase (EC 1.1.1.23). Genes: hisD (SAMN05216386_0016, A0A1I4XC02)
  L-histidinol + 2 NAD(+) + H2O = L-histidine + 2 NADH + 3 H(+) [RHEA:20641]

Not placed at a step:
Other members. Genes: hisZ (SAMN05216386_1444, A0A1I5ALH9)

Pathway: L-histidine biosynthesis (amino-acid biosynthesis) in Nitrosospira briensis.
